MapMan bin: Solute transport > carrier-mediated transport > MFS superfamily > nitrate transporter (NRT2)
Species: Oryza sativa ssp. japonica
Database: MapMan bin assignment (PLAZA 5.0)
Identifier: 24.2.2.10
Parent bin: Solute transport > carrier-mediated transport > MFS superfamily

Genes assigned to this bin (4):
- LOC107277478 (probable high-affinity nitrate transporter 2.4)
- LOC4324249 (high-affinity nitrate transporter 2.3-like)
- LOC4328051 (high-affinity nitrate transporter 2.1)
- LOC4328052 (high-affinity nitrate transporter 2.1-like)
